Purine nucleoside salvage in Candidatus Vecturithrix granuli

Class: Purine metabolism. Proteins placed by automatic annotation (unreviewed entries).

Other members. Genes: U27_04760 (A0A081BZN8)
